Myo-inositol biosynthesis in Seriola dumerili

Class: Polyol metabolism. Proteins placed by automatic annotation (unreviewed entries).

Sub-pathway: myo-inositol from D-glucose 6-phosphate
Step 1 of 2: inositol-3-phosphate synthase (EC 5.5.1.4). Genes: ENSSDUG00000012948.1 (A0A3B4UGE6)
  D-glucose 6-phosphate = 1D-myo-inositol 3-phosphate [RHEA:10716]
Step 2 of 2: inositol-phosphate phosphatase (EC 3.1.3.25). Genes: ENSSDUG00000007407.1 (A0A3B4TVQ5)
  a myo-inositol phosphate + H2O = myo-inositol + phosphate [RHEA:24056]
Step 2 of 2: inositol-phosphate phosphatase (EC 3.1.3.25); D-galactose 1-phosphate phosphatase (EC 3.1.3.94). Genes: ENSSDUG00000007327.1 (A0A3B4TUL7)
  a myo-inositol phosphate + H2O = myo-inositol + phosphate [RHEA:24056]
  alpha-D-galactose 1-phosphate + H2O = D-galactose + phosphate [RHEA:29315]
  1D-myo-inositol 1-phosphate + H2O = myo-inositol + phosphate [RHEA:27670]
  1D-myo-inositol 5-phosphate + H2O = myo-inositol + phosphate [RHEA:44156]
  1D-myo-inositol 2-phosphate + H2O = myo-inositol + phosphate [RHEA:44152]
  adenosine 2'-phosphate + H2O = adenosine + phosphate [RHEA:37343]
  1D-myo-inositol 6-phosphate + H2O = myo-inositol + phosphate [RHEA:44160]
  1D-myo-inositol 3-phosphate + H2O = myo-inositol + phosphate [RHEA:30739]
  glycerol 2-phosphate + H2O = glycerol + phosphate [RHEA:13105]
  alpha-D-glucose 1-phosphate + H2O = D-glucose + phosphate [RHEA:19933]
  1D-myo-inositol 4-phosphate + H2O = myo-inositol + phosphate [RHEA:30735]
  D-glucose 6-phosphate + H2O = D-glucose + phosphate [RHEA:16689]
  scyllo-inositol 1-phosphate + H2O = scyllo-inositol + phosphate [RHEA:82131]
  beta-D-fructose 1-phosphate + H2O = D-fructose + phosphate [RHEA:35603]
Step 2 of 2: inositol-phosphate phosphatase (EC 3.1.3.25); D-galactose 1-phosphate phosphatase (EC 3.1.3.94). Genes: IMPA1 (A0A3B4TWI2)
  a myo-inositol phosphate + H2O = myo-inositol + phosphate [RHEA:24056]
  1D-myo-inositol 5-phosphate + H2O = myo-inositol + phosphate [RHEA:44156]
  1D-myo-inositol 6-phosphate + H2O = myo-inositol + phosphate [RHEA:44160]
  1D-myo-inositol 1-phosphate + H2O = myo-inositol + phosphate [RHEA:27670]
  1D-myo-inositol 4-phosphate + H2O = myo-inositol + phosphate [RHEA:30735]
  alpha-D-glucose 1-phosphate + H2O = D-glucose + phosphate [RHEA:19933]
  glycerol 2-phosphate + H2O = glycerol + phosphate [RHEA:13105]
  1D-myo-inositol 2-phosphate + H2O = myo-inositol + phosphate [RHEA:44152]
  alpha-D-galactose 1-phosphate + H2O = D-galactose + phosphate [RHEA:29315]
  adenosine 2'-phosphate + H2O = adenosine + phosphate [RHEA:37343]
  1D-myo-inositol 3-phosphate + H2O = myo-inositol + phosphate [RHEA:30739]
  scyllo-inositol 1-phosphate + H2O = scyllo-inositol + phosphate [RHEA:82131]
  D-glucose 6-phosphate + H2O = D-glucose + phosphate [RHEA:16689]
  beta-D-fructose 1-phosphate + H2O = D-fructose + phosphate [RHEA:35603]
